Protein biosynthesis > aminoacyl-tRNA synthetase activities > valine-tRNA ligase
Brassica rapa, MapMan bin assignment (PLAZA 5.0)

Identifier: 17.2.22
Parent bin: Protein biosynthesis > aminoacyl-tRNA synthetase activities

Genes assigned to this bin (6):
BraA08t35113Z, BraA09t41562Z, BraA10t44310Z, BraA06t24247Z, BraA07t29110Z, BraA08t34676Z
